# Alzheimer disease - Arvicanthis niloticus (African grass rat) (part 1 of 2)
KEGG pathway anu05010
Organism: Arvicanthis niloticus (African grass rat) (Eukaryotes > Animals > Mammals > Rodents)
Genes are placed on KEGG's reference pathway by orthology. The organism may not use every step.
Class: Human Diseases > Neurodegenerative disease

Interactions and regulation (reference wiring, genes placed by orthology):
  Key: -> activation, -| inhibition, => induced expression, =| repressed expression, --- binding, -+- dissociation, ..> indirect effect, -/- lost interaction, ... state change.
  App --- Nae1; Apbb1
  App -| Gapdh group (Gapdh, 117694695 [GAPDH], 117695462 [GAPDH], 117697274 [GAPDH], 117697408 [GAPDH], 117698962 [GAPDH], 117699471 [GAPDH], 117699526 [GAPDH], 117701099 [GAPDH], 117702086 [GAPDH], 117707390 [GAPDH], 117710610 [GAPDH], 117710802 [GAPDH], 117716610 [GAPDH], 117716857 [GAPDH], 117717366 [GAPDH], 117721598 [GAPDH], 117722455 [GAPDH], 117724639 [GAPDH])
  Mapt -| Ndufv1 group (Ndufv1, Ndufv2, Ndufv3, Ndufa1, Ndufa2, Ndufa3, Ndufa5, Ndufa6, Ndufa7, Ndufa8, Ndufa9, Ndufa10, Ndufab1, Ndufa11, Ndufa12, Ndufa13, Ndufb1, Ndufb2, Ndufb3, Ndufb4, Ndufb5, Ndufb6, Ndufb7, Ndufb8, Ndufb9, Ndufb10, Ndufb11, Ndufs1, Ndufs2, Ndufs3, Ndufs4, Ndufs5, Ndufs6, Ndufs7, Ndufs8, Ndufc1, Ndufc2, 117695049 [NDUFC2])
  Manganese(2+) -| Sdha group (Sdha, Sdhb, Sdhc, Sdhd)
  Rtn3/Rtn4 -| Bace1/Bace2
  Hg -| Mme/117701816 [MME]
  the complex of Apoe + Lpl -> Lrp1
  Amyloid beta protein 40/Amyloid beta protein 42 -> Ppid/117723924 [PPID]
  Amyloid beta protein 40/Amyloid beta protein 42 -| Cox4i2 group (Cox4i2, Cox4i1, Cox5a, Cox5b, Cox6a2, Cox6a1, Cox6b1, Cox6c, Cox7a2, Cox7a1, Cox7a2l, Cox7b, Cox7b2, Cox7c, Cox8a, Cox8c, 117698983 [COX5A], 117717772 [COX7A], 117723087 [COX8]); Hsd17b10
  Ppid/117723924 [PPID] -> Vdac1 group (Vdac1, Vdac2, Vdac3, Slc25a5, Slc25a31, Slc25a4, Ppif, 117717634 [VDAC1], 117698523 [SLC25A4S], 117713753 [SLC25A4S])
  Cycs group (Cycs, 117700217 [CYC], 117701548 [CYC], 117704117 [CYC], 117717119 [CYC]) -> Casp9
  Casp9 -> Casp3
  Apaf1 -> Casp9
  Amyloid beta protein 40/Amyloid beta protein 42 -> Fas/Tnfrsf1a; Chrm1 group (Chrm1, Chrm3, Chrm5, Grm5); Ager; Grin1 group (Grin1, Grin2a, Grin2b, Grin2c, Grin2d); Cacna1c group (Cacna1c, Cacna1d, Cacna1f, Cacna1s); Chrna7
  Amyloid beta protein 40/Amyloid beta protein 42 -> Dkk1/Dkk2/Dkk4 (indirect effect)
  Chrm1 group -> Gnaq
  Gnaq -> Plcb4 group (Plcb4, Plcb1, Plcb2, Plcb3)
  Plcb4 group -> D-myo-Inositol 1,4,5-trisphosphate
  D-myo-Inositol 1,4,5-trisphosphate -> Itpr1/Itpr2/Itpr3
  Fas/Tnfrsf1a -> Fadd
  Fadd -> Casp8
  Casp8 -> Bid; Casp3
  Dkk1/Dkk2/Dkk4 -| Wnt1 group (Wnt1, Wnt2b, Wnt2, Wnt3a, Wnt3, Wnt4, Wnt5a, Wnt5b, Wnt6, Wnt7a, Wnt7b, Wnt8a, Wnt8b, Wnt9b, Wnt9a, Wnt10a, Wnt10b, Wnt11, Wnt16)
  Wnt1 group -> the complex of Lrp5/Lrp6 + Fzd7 group (Fzd7, Fzd1, Fzd2, Fzd3, Fzd4, Fzd5, Fzd8, Fzd6, Fzd9, Fzd10)
  the complex of Lrp5/Lrp6 + Fzd7 group -> Dvl1/Dvl2/Dvl3
  Dvl1/Dvl2/Dvl3 -| Gsk3b
  Gsk3b -> Mapt (phosphorylation)
  Gsk3b -| Ctnnb1 (phosphorylation)
  Mapt -| Tuba4a group (Tuba4a, Tubal3, Tuba8, Tuba1a, Tuba1b, 117712095 [TUBA], 117714897 [TUBA], 117714960 [TUBA], 117718519 [TUBA]); Tubb1 group (Tubb1, Tubb4a, Tubb4b, Tubb6, Tubb3, Tubb, 117712412 [TUBB], 117713705 [TUBB], 117713711 [TUBB])
  Ager -> Nox1/Cybb/Nox4; Hras/Kras/Nras
  Hras/Kras/Nras -> Araf/Braf/Raf1
  Araf/Braf/Raf1 -> Map2k1/Map2k2 (phosphorylation)
  Map2k1/Map2k2 -> Mapk3/Mapk1 (phosphorylation)
  Nox1/Cybb/Nox4 -> Superoxide
  Superoxide -> Rela/Nfkb1
  Rela/Nfkb1 => Nos2; Ptgs2; Tnf; Il6; Il1a/Il1b; Csf1
  Calcium cation -> Ppp3cb group (Ppp3cb, Ppp3cc, Ppp3ca, Ppp3r2, Ppp3r1, 117701820 [PPP3R]); Nos1; Capn1/Capn2; Calm1 group (Calm1, Calml4, Calm3, Calml3, Calml5, Calm2, 117715216 [CALM], 117722538 [CALM])
  Calcium cation -> Mapk3/Mapk1 (indirect effect)
  Mapk3/Mapk1 -> Casp3
  Calm1 group -> Ppp3cb group
  Ppp3cb group -> Bad (dephosphorylation)
  Ppp3cb group -> Gsk3b
  Gsk3b -> Araf/Braf/Raf1; Map2k1/Map2k2 (phosphorylation)
  Nos1 -> Nitric oxide
  Capn1/Capn2 -> Cdk5r1
  Psen1/Psen2 -> Ryr3; Itpr1/Itpr2/Itpr3
  Psen1/Psen2 -| Eif2ak3; Ern1
  Psen1/Psen2 -| Atf6 (indirect effect)
  Eif2ak3 -> Eif2s1
  Eif2s1 -> Atf4
  Atf4 => Ddit3
  Ern1 -> Xbp1
  Ern1 --- Traf2
  Traf2 -> Map3k5
  Map3k5 -> Map2k7 (phosphorylation)
  Map2k7 -> Mapk8/Mapk9 (phosphorylation)
  Atf6 => Xbp1; Ddit3
  Amyloid beta protein 40/Amyloid beta protein 42 -| the complex of Psma6 group (Psma6, Psma2, Psma4, Psma7, Psma8, Psma5, Psma1, Psma3, Psmb6, Psmb7, Psmb3, Psmb2, Psmb5, Psmb1, Psmb4, 117709364 [PSMB3], 117721678 [PSMB3]) + Psmc2 group (Psmc2, Psmc1, Psmc4, Psmc6, Psmc3, Psmc5, Psmd2, Psmd1, Psmd3, Psmd9, Psmd12, Psmd11, Psmd6, Psmd7, Psmd13, Psmd4, Psmd14, Psmd8, Adrm1, Sem1, 117696122 [PSMD1])
  117699648 [CASP12] -> Casp3
  Zinc cation -> Gsk3b
  Amyloid beta protein 40/Amyloid beta protein 42 -> Map3k5
  Fe2+ -> Cdk5
  Cdk5 -> Gsk3b
  Cdk5 -> Mapt (phosphorylation)
  Cdk5r1 -> Mapt (phosphorylation)
  Casp3 -> Mapt
  Casp7 -> Mapt
  Psen1 -> Gsk3b
  Gsk3b -| Kif5a group (Kif5a, Kif5c, Kif5b, Klc1, Klc3, Klc2, Klc4) (phosphorylation)
  [Protein]-N(epsilon)-(carboxymethyl)lysine/[Protein]-N(epsilon)-(carboxyethyl)lysine/[Protein]-pyrraline -> Ager
  Ambra1 -> Becn1 (phosphorylation)
  Tnf -> Tnfrsf1a
  Ins/117723507 [INS] -> Insr
  Insr -> Irs1 group (Irs1, Irs2, Irs4, 143437962 [IRS3]) (phosphorylation)
  Irs1 group -> Pik3cb group (Pik3cb, Pik3ca, Pik3cd, Pik3r3, Pik3r2, Pik3r1)
  Pik3cb group -> Phosphatidylinositol-3,4,5-trisphosphate
  Phosphatidylinositol-3,4,5-trisphosphate -> Akt1/Akt2/Akt3
  Eif2ak2/117701826 [EIF2AK2] -| Irs1 group (phosphorylation)
  Mapk8/Mapk9 -| Irs1 group (phosphorylation)
  Chuk group (Chuk, Ikbkb, Ikbkg, 117701914 [IKBKA]) -| Irs1 group (phosphorylation)
  Mtor -| the complex of Ulk1/Ulk2 + Atg13 + Rb1cc1 + Atg101 (phosphorylation)
  the complex of Becn1 + Pik3r4 + Pik3c3 + Atg14 + Nrbf2 -> 1-Phosphatidyl-1D-myo-inositol 3-phosphate
  1-Phosphatidyl-1D-myo-inositol 3-phosphate -> Wipi2/Wipi1
  Atg2b/Atg2a --- Wipi2/Wipi1

Genes:
  117694695: glyceraldehyde-3-phosphate dehydrogenase-like isoform X1 [K00134; EC 1.2.1.12]
  117695462: glyceraldehyde-3-phosphate dehydrogenase-like isoform X1 [K00134; EC 1.2.1.12]
  117697274: glyceraldehyde-3-phosphate dehydrogenase-like isoform X1 [K00134; EC 1.2.1.12]
  117697408: glyceraldehyde-3-phosphate dehydrogenase-like [K00134; EC 1.2.1.12]
  117698962: glyceraldehyde-3-phosphate dehydrogenase isoform X1 [K00134; EC 1.2.1.12]
  117699471: glyceraldehyde-3-phosphate dehydrogenase isoform X1 [K00134; EC 1.2.1.12]
  117699526: glyceraldehyde-3-phosphate dehydrogenase-like [K00134; EC 1.2.1.12]
  117701099: glyceraldehyde-3-phosphate dehydrogenase-like [K00134; EC 1.2.1.12]
  117702086: glyceraldehyde-3-phosphate dehydrogenase-like [K00134; EC 1.2.1.12]
  117707390: glyceraldehyde-3-phosphate dehydrogenase-like [K00134; EC 1.2.1.12]
  117710610: glyceraldehyde-3-phosphate dehydrogenase-like [K00134; EC 1.2.1.12]
  117710802: glyceraldehyde-3-phosphate dehydrogenase-like [K00134; EC 1.2.1.12]
  Gapdh (117715748): glyceraldehyde-3-phosphate dehydrogenase [K00134; EC 1.2.1.12]
  117716610: glyceraldehyde-3-phosphate dehydrogenase-like isoform X1 [K00134; EC 1.2.1.12]
  117716857: glyceraldehyde-3-phosphate dehydrogenase-like [K00134; EC 1.2.1.12]
  117717366: glyceraldehyde-3-phosphate dehydrogenase-like [K00134; EC 1.2.1.12]
  117721598: glyceraldehyde-3-phosphate dehydrogenase-like [K00134; EC 1.2.1.12]
  117722455: glyceraldehyde-3-phosphate dehydrogenase-like [K00134; EC 1.2.1.12]
  117724639: glyceraldehyde-3-phosphate dehydrogenase-like [K00134; EC 1.2.1.12]
  Wnt2b (117707808): protein Wnt-2b [K00182]
  Wnt2 (117720625): protein Wnt-2 [K00182]
  Sdha (117723771): succinate dehydrogenase [ubiquinone] flavoprotein subunit, mitochondrial [K00234; EC 1.3.5.1]
  Sdhb (117709445): succinate dehydrogenase [ubiquinone] iron-sulfur subunit, mitochondrial [K00235; EC 1.3.5.1]
  Sdhc (117721910): succinate dehydrogenase cytochrome b560 subunit, mitochondrial [K00236]
  Sdhd (117699282): succinate dehydrogenase [ubiquinone] cytochrome b small subunit, mitochondrial [K00237]
  Wnt3a (117711043): protein Wnt-3a [K00312]
  Wnt3 (117711124): proto-oncogene Wnt-3 [K00312]
  Wnt4 (117708522): protein Wnt-4 [K00408]
  Uqcrfs1 (117714289): cytochrome b-c1 complex subunit Rieske, mitochondrial [K00411; EC 7.1.1.8]
  Cyc1 (117719211): ubiquinol-cytochrome c reductase cytochrome c1 subunit [K00413]
  Uqcrc1 (117693216): ubiquinol-cytochrome c reductase core subunit 1 [K00414]
  Uqcrc2 (117711854): ubiquinol-cytochrome c reductase core subunit 2 [K00415]
  Uqcrh (117708835): ubiquinol-cytochrome c reductase subunit 6 [K00416]
  Uqcrb (117719400): ubiquinol-cytochrome c reductase subunit 7 [K00417]
  Uqcrq (117709919): ubiquinol-cytochrome c reductase subunit 8 [K00418]
  Uqcr10 (117713091): ubiquinol-cytochrome c reductase subunit 9 [K00419]
  117696333: ubiquinol-cytochrome c reductase subunit 10 [K00420]
  Wnt5a (117705984): protein Wnt-5a isoform X1 [K00444]
  Wnt5b (117714850): protein Wnt-5b isoform X1 [K00444]
  Wnt6 (117705525): protein Wnt-6 [K00445]
  Wnt7a (117715606): protein Wnt-7a [K00572]
  Wnt7b (117718736): protein Wnt-7b isoform X1 [K00572]
  Wnt8a (117719527): LOW QUALITY PROTEIN: protein Wnt-8a [K00714]
  Wnt8b (117723524): protein Wnt-8b [K00714]
  Pik3c3 (117720071): phosphatidylinositol 3-kinase catalytic subunit type 3 [K00914; EC 2.7.1.137]
  Pik3cb (117693421): phosphatidylinositol 4,5-bisphosphate 3-kinase catalytic subunit beta isoform [K00922; EC 2.7.1.153]
  Pik3ca (117706649): phosphatidylinositol 4,5-bisphosphate 3-kinase catalytic subunit alpha isoform [K00922; EC 2.7.1.153]
  Pik3cd (117708986): phosphatidylinositol 4,5-bisphosphate 3-kinase catalytic subunit delta isoform isoform X1 [K00922; EC 2.7.1.153]
  Lpl (117721429): lipoprotein lipase [K01059; EC 3.1.1.34]
  Wnt9b (117711739): protein Wnt-9b [K01064]
  Wnt9a (117711758): protein Wnt-9a [K01064]
  Wnt10a (117705409): protein Wnt-10a isoform X1 [K01357]
  Wnt10b (117719001): protein Wnt-10b [K01357]
  Capn1 (117708552): calpain-1 catalytic subunit [K01367; EC 3.4.22.52]
  Wnt11 (117723911): protein Wnt-11 isoform X1 [K01384]
  117701816: neprilysin [K01389; EC 3.4.24.11]
  Mme (117707711): LOW QUALITY PROTEIN: neprilysin [K01389; EC 3.4.24.11]
  Ide (117707472): insulin-degrading enzyme isoform X2 [K01408; EC 3.4.24.56]
  Wnt16 (117720614): protein Wnt-16 [K01558]
  Apaf1 (117696384): apoptotic protease-activating factor 1 [K02084]
  Apaf1 (143436070): apoptotic protease-activating factor [K02084]
  Apc2 (117696137): adenomatous polyposis coli protein 2 isoform X1 [K02085]
  Apc (117719879): adenomatous polyposis coli protein isoform X1 [K02085]
  Apc2 (143435845): adenomatosis polyposis coli protein [K02085]
  Cdk5 (117720643): cyclin-dependent kinase 5 [K02090; EC 2.7.11.22]
  Ctnnb1 (117693212): catenin beta-1 [K02105]
  Atp5pb (117707437): F-type H+-transporting ATPase subunit b [K02127]
  Atp5mc3 (117704615): F-type H+-transporting ATPase subunit c [K02128]
  Atp5mc1 (117709833): F-type H+-transporting ATPase subunit c [K02128]
  Atp5mc2 (117719165): F-type H+-transporting ATPase subunit c [K02128]
  Atp5pf (117717676): F-type H+-transporting ATPase subunit 6 [K02131]
  Atp5f1a (117719996): F-type H+-transporting ATPase subunit alpha [K02132]
  Atp5f1b (117696266): ATP synthase subunit beta, mitochondrial [K02133; EC 7.1.2.2]
  Atp5f1b (143436347): ATP synthase F(1) complex subunit beta, mitochondrial [K02133; EC 7.1.2.2]
  Atp5f1d (143435863): F-type H+-transporting ATPase subunit delta [K02134]
  Atp5f1e (117703590): F-type H+-transporting ATPase subunit epsilon [K02135]
  117713682: F-type H+-transporting ATPase subunit gamma [K02136]
  Atp5po (117717527): F-type H+-transporting ATPase subunit O [K02137]
  Atp5pd (117712090): F-type H+-transporting ATPase subunit d [K02138]
  Axin1 (117710223): axin-1 isoform X1 [K02157]
  Bad (117706557): bcl2-associated agonist of cell death isoform X1 [K02158]
  Dkk1 (117696797): dickkopf 1/2/4 [K02165]
  Dkk2 (117707722): dickkopf 1/2/4 [K02165]
  Dkk4 (117722042): dickkopf 1/2/4 [K02165]
  Calm1 (117697522): calmodulin-1 [K02183]
  Calml4 (117699053): calmodulin-like protein 4 isoform X1 [K02183]
  Calm3 (117700456): calmodulin-3 [K02183]
  Calml3 (117713333): calmodulin-like protein 3 [K02183]
  Calml5 (117713892): calmodulin-like protein 5 [K02183]
  117715216: calmodulin [K02183]
  Calm2 (117716931): calmodulin-2 [K02183]
  117722538: calmodulin [K02183]
  Calm1 (143436876): calmodulin-1 [K02183]
  Calml4 (143439388): calmodulin-like protein 4 isoform X1 [K02183]
  Calm3 (143440491): calmodulin-3 [K02183]
  Casp3 (117721984): caspase-3 [K02187; EC 3.4.22.56]
  Fzd2 (117711178): frizzled-2 [K02235]
  Cox4i2 (117703919): cytochrome c oxidase subunit 4 [K02263]
  Cox4i1 (117722943): cytochrome c oxidase subunit 4 [K02263]
  117698983: cytochrome c oxidase subunit 5A, mitochondrial [K02264]
  Cox5a (143439350): cytochrome c oxidase subunit 5a [K02264]
  Cox5b (117722580): cytochrome c oxidase subunit 5b [K02265]
  Cox6a2 (117718759): cytochrome c oxidase subunit 6a [K02266]
  Cox6a1 (143437628): cytochrome c oxidase subunit 6a [K02266]
  Cox6b1 (117714260): cytochrome c oxidase subunit 6b [K02267]
  Cox6c (117718463): cytochrome c oxidase subunit 6c [K02268]
  Cox7a2 (117693206): cytochrome c oxidase subunit 7a [K02270]
  Cox7a1 (117706043): cytochrome c oxidase subunit 7a [K02270]
  Cox7a2l (117716742): cytochrome c oxidase subunit 7a [K02270]
  117717772: cytochrome c oxidase subunit 7A2, mitochondrial-like [K02270]
  Cox7b (117694048): cytochrome c oxidase subunit 7b [K02271]
  Cox7b2 (117712474): cytochrome c oxidase subunit 7b [K02271]
  Cox7c (143440368): cytochrome c oxidase subunit 7c [K02272]
  Cox8a (117716188): cytochrome c oxidase subunit 8 [K02273]
  117723087: cytochrome c oxidase subunit 8 [K02273]
  Cox8c (143436627): cytochrome c oxidase subunit 8 [K02273]
  Fzd3 (117706086): frizzled-3 [K02329]
  Dvl1 (117708963): segment polarity protein dishevelled homolog DVL-1 isoform X1 [K02353]
  Dvl2 (117711752): segment polarity protein dishevelled homolog DVL-2 [K02353]
  Dvl3 (117717957): segment polarity protein dishevelled homolog DVL-3 isoform X1 [K02353]
  Fzd4 (117722634): frizzled-4 [K02354]
  Fadd (117710030): FAS-associated death domain protein [K02373]
  Fzd5 (117705098): frizzled-5 [K02375]
  Fzd8 (117714080): frizzled-8 [K02375]
  Fzd6 (117719203): frizzled-6 [K02376]
  Fzd7 (117706218): frizzled-7 [K02432]
  Fzd1 (117720668): frizzled-1 [K02432]
  Nfkb1 (117707042): nuclear factor NF-kappa-B p105 subunit isoform X1 [K02580]
  Pik3r3 (117708961): phosphatidylinositol 3-kinase regulatory subunit gamma isoform X1 [K02649]
  Pik3r2 (117721973): phosphatidylinositol 3-kinase regulatory subunit beta isoform X1 [K02649]
  Pik3r1 (117723761): phosphatidylinositol 3-kinase regulatory subunit alpha isoform X2 [K02649]
  Psma1 (117694268): proteasome subunit alpha type-1 [K02725; EC 3.4.25.1]
  Psma2 (117714109): proteasome subunit alpha type-2 [K02726; EC 3.4.25.1]
  Psma3 (117697428): proteasome subunit alpha type-3 isoform X1 [K02727; EC 3.4.25.1]
  Psma3 (143437131): proteasome subunit alpha type-3 isoform X1 [K02727; EC 3.4.25.1]
  Psma4 (117699241): proteasome subunit alpha type-4 [K02728; EC 3.4.25.1]
  Psma4 (143439235): proteasome subunit alpha type-4 [K02728; EC 3.4.25.1]
  Psma5 (117707800): proteasome subunit alpha type-5 [K02729; EC 3.4.25.1]
  Psma6 (117716730): proteasome subunit alpha type-6 [K02730; EC 3.4.25.1]
  Psma7 (117704262): proteasome subunit alpha type-7 [K02731; EC 3.4.25.1]
  Psma8 (117719722): proteasome subunit alpha-type 8 isoform X1 [K02731; EC 3.4.25.1]
  Psmb1 (117700201): proteasome subunit beta type-1 [K02732; EC 3.4.25.1]
  Psmb1 (143439997): proteasome subunit beta type-1 [K02732; EC 3.4.25.1]
  Psmb2 (117709611): proteasome subunit beta type-2 [K02734; EC 3.4.25.1]
  117709364: proteasome subunit beta type-3-like [K02735; EC 3.4.25.1]
  Psmb3 (117712067): proteasome subunit beta type-3 [K02735; EC 3.4.25.1]
  117721678: proteasome subunit beta type-3-like [K02735; EC 3.4.25.1]
  Psmb4 (117707843): proteasome subunit beta type-4 [K02736; EC 3.4.25.1]
  Psmb5 (117706310): proteasome subunit beta type-5 [K02737; EC 3.4.25.1]
  Psmb6 (117712094): proteasome subunit beta type-6 isoform X1 [K02738; EC 3.4.25.1]
  Psmb7 (117703040): proteasome subunit beta type-7 [K02739; EC 3.4.25.1]
  Hras (117706664): GTPase HRas isoform X1 [K02833]
  Fzd9 (117698106): frizzled-9 [K02842]
  Fzd10 (117698132): frizzled-10 [K02842]
  Fzd10 (143437826): frizzled-10 [K02842]
  Fzd9 (143437893): frizzled-9 [K02842]
  Psmd2 (117717524): 26S proteasome non-ATPase regulatory subunit 2 [K03028]
  Psmd4 (117706659): 26S proteasome non-ATPase regulatory subunit 4 isoform X1 [K03029]
  Psmd14 (117704618): 26S proteasome non-ATPase regulatory subunit 14 [K03030]
  Psmd8 (117724216): 26S proteasome non-ATPase regulatory subunit 8 [K03031]
  117696122: LOW QUALITY PROTEIN: 26S proteasome non-ATPase regulatory subunit 1-like [K03032]
  Psmd1 (117722368): 26S proteasome non-ATPase regulatory subunit 1 [K03032]
  Psmd3 (117711034): 26S proteasome non-ATPase regulatory subunit 3 [K03033]
  Psmd12 (117711425): 26S proteasome non-ATPase regulatory subunit 12 [K03035]
  Psmd11 (117711120): 26S proteasome non-ATPase regulatory subunit 11 [K03036]
  Psmd6 (117705851): 26S proteasome non-ATPase regulatory subunit 6 [K03037]
  Psmd7 (117723427): 26S proteasome non-ATPase regulatory subunit 7 [K03038]
  Psmd13 (117709488): 26S proteasome non-ATPase regulatory subunit 13 [K03039]
  Psmc2 (117706839): 26S proteasome regulatory subunit 7 [K03061]
  Psmc1 (117697399): 26S proteasome regulatory subunit 4 [K03062]
  Psmc1 (143436879): 26S proteasome regulatory subunit 4 isoform X1 [K03062]
  Psmc4 (117718037): 26S proteasome regulatory subunit 6B [K03063]
  Psmc6 (117705763): 26S proteasome regulatory subunit 10B [K03064]
  Psmc3 (117702928): 26S proteasome regulatory subunit 6A [K03065]
  Psmc5 (117709903): 26S proteasome regulatory subunit 8 isoform X1 [K03066]
  Lrp5 (117710726): low-density lipoprotein receptor-related protein 5 [K03068]
  Lrp6 (117715360): low-density lipoprotein receptor-related protein 6 [K03068]
  117696584: proto-oncogene FRAT1-like [K03069]
  Frat1 (117698570): proto-oncogene FRAT1 [K03069]
  Gsk3b (117718295): glycogen synthase kinase-3 beta isoform X1 [K03083; EC 2.7.11.26]
  Frat2 (117698585): GSK-3-binding protein FRAT2 [K03096]
  Csnk2a1 (117703014): casein kinase II subunit alpha [K03097; EC 2.7.11.1]
  Csnk2a2 (117723131): casein kinase II subunit alpha' isoform X1 [K03097; EC 2.7.11.1]
  Csnk2b (117724357): casein kinase II subunit beta [K03115]
  Tnf (117724681): tumor necrosis factor isoform X1 [K03156]
  Tnfrsf1a (117714946): tumor necrosis factor receptor superfamily member 1A [K03158]
  Traf2 (117710914): TNF receptor-associated factor 2 [K03173; EC 2.3.2.27]
  Wnt1 (117719132): proto-oncogene Wnt-1 [K03209]
  Eif2s1 (117697169): eukaryotic translation initiation factor 2 subunit 1 [K03237]
  Eif2s1 (143437063): eukaryotic translation initiation factor 2 subunit 1 [K03237]
  Capn2 (117721391): calpain-2 catalytic subunit [K03853; EC 3.4.22.53]
  Ndufs1 (117705025): NADH-ubiquinone oxidoreductase 75 kDa subunit, mitochondrial [K03934; EC 7.1.1.2]
  Ndufs2 (117721511): NADH dehydrogenase [ubiquinone] iron-sulfur protein 2, mitochondrial [K03935; EC 7.1.1.2]
  Ndufs3 (117702838): NADH dehydrogenase [ubiquinone] iron-sulfur protein 3, mitochondrial [K03936; EC 7.1.1.2]
  Ndufs4 (117724061): NADH dehydrogenase (ubiquinone) Fe-S protein 4 [K03937]
